Organism: Photobacterium indicum. Proteins placed by automatic annotation (unreviewed entries).

Sub-pathway: AMP from IMP
Step 1 of 2: adenylosuccinate synthase (EC 6.3.4.4). Genes: purA (C9J47_26330, A0A2T3L189), purA (C9J47_14830, A0A2T3L6Y6)
  IMP + L-aspartate + GTP = N(6)-(1,2-dicarboxyethyl)-AMP + GDP + phosphate + 2 H(+) [RHEA:15753]
Step 2 of 2: adenylosuccinate lyase (EC 4.3.2.2). Genes: C9J47_08275 (A0A2T3LAZ5)
  (2S)-2-[5-amino-1-(5-phospho-beta-D-ribosyl)imidazole-4-carboxamido]succinate = 5-amino-1-(5-phospho-beta-D-ribosyl)imidazole-4-carboxamide + fumarate [RHEA:23920]
  N(6)-(1,2-dicarboxyethyl)-AMP = fumarate + AMP [RHEA:16853]

Pathway: AMP biosynthesis via de novo pathway (purine metabolism) in Photobacterium indicum.
